A KEGG organism pathway
Organism: Novosphingobium sp. PP1Y (Prokaryotes > Bacteria > Alphaproteobacteria > Novosphingobium)
Genes are placed on KEGG's reference pathway by orthology. The organism may not use every step.

Interactions and regulation (reference wiring, genes placed by orthology)
* PP1Y_AT1612 [nagZ]/PP1Y_AT5426 [nagZ]/PP1Y_Mpl5744 [nagZ] indirectly inhibits PP1Y_AT30661 [blaI].
* PP1Y_AT30661 [blaI] represses expression of PP1Y_AT4105 [penP].
* PP1Y_AT4105 [penP] inhibits beta-Lactam antibiotics.
* beta-Lactam antibiotics inhibits PP1Y_AT21806 [mrcA]/PP1Y_AT33508 [mrcA], PP1Y_AT25112 [mrdA], PP1Y_AT7381 [ftsI] and the complex of PP1Y_AT16571 [acrB] group (PP1Y_AT16571 [acrB], PP1Y_AT28595 [acrB], PP1Y_AT477 [acrB], PP1Y_AT9347 [acrB]) + PP1Y_AT16559 [acrA] group (PP1Y_AT16559 [acrA], PP1Y_AT28585 [acrA], PP1Y_AT501 [acrA], PP1Y_AT9368 [acrA]) + PP1Y_AT33375 [tolC] group (PP1Y_AT33375 [tolC], PP1Y_AT37190 [tolC], PP1Y_AT17956 [oprM], PP1Y_AT28618 [oprM], PP1Y_AT9332 [oprM]).
* beta-Lactam antibiotics indirectly activates PP1Y_AT30269 [ampG].
* beta-Lactam antibiotics activates PP1Y_AT30648 [blaR1].
* PP1Y_AT30648 [blaR1] inhibits PP1Y_AT30661 [blaI].
* PP1Y_AT30269 [ampG] indirectly activates PP1Y_AT1612 [nagZ]/PP1Y_AT5426 [nagZ]/PP1Y_Mpl5744 [nagZ].
* PP1Y_AT30697 [bla2]/PP1Y_Mpl103 [bla2]/PP1Y_Mpl343 [bla2] inhibits beta-Lactam antibiotics.

Genes
* PP1Y_AT30269: beta-lactamase induction signal transducer [K08218]
* PP1Y_AT1612: beta-N-acetylhexosaminidase [K01207; EC 3.2.1.52]
* PP1Y_AT5426: beta-N-acetylhexosaminidase [K01207; EC 3.2.1.52]
* PP1Y_Mpl5744: glycoside hydrolase family 3 domain protein [K01207; EC 3.2.1.52]
* PP1Y_AT30648: conserved hypothetical protein [K02172]
* PP1Y_AT30661: putative transcriptional regulator [K02171]
* PP1Y_AT4105: beta-lactamase [K17836; EC 3.5.2.6]
* PP1Y_AT16559: transporter, putative [K03585]
* PP1Y_AT28585: membrane fusion protein [K03585]
* PP1Y_AT501: secretion protein HlyD [K03585]
* PP1Y_AT9368: membrane fusion protein [K03585]
* PP1Y_AT16571: acriflavin resistance protein [K18138]
* PP1Y_AT28595: hydrophobe/amphiphile efflux-1 (HAE1) family protein [K18138]
* PP1Y_AT477: conserved hypothetical protein [K18138]
* PP1Y_AT9347: transporter, hydrophobe/amphiphile efflux-1 (HAE1) family [K18138]
* PP1Y_AT17956: RND efflux system outer membrane lipoprotein [K18139]
* PP1Y_AT28618: RND efflux system outer membrane lipoprotein [K18139]
* PP1Y_AT9332: RND efflux system outer membrane lipoprotein [K18139]
* PP1Y_AT33375: type I secretion outer membrane protein, TolC [K12340]
* PP1Y_AT37190: outer membrane channel protein TolC [K12340]
* PP1Y_AT21806: penicillin-binding protein 1A [K05366; EC 2.4.99.28, 3.4.16.4]
* PP1Y_AT33508: penicillin-binding protein 1A [K05366; EC 2.4.99.28, 3.4.16.4]
* PP1Y_AT25112: penicillin-binding protein 2 [K05515; EC 3.4.16.4]
* PP1Y_AT7381: cell division protein FtsI (penicillin-binding protein 3) [K03587; EC 3.4.16.4]
* PP1Y_AT30697: beta-lactamase-like [K17837; EC 3.5.2.6]
* PP1Y_Mpl103: beta-lactamase domain protein [K17837; EC 3.5.2.6]
* PP1Y_Mpl343: beta-lactamase domain protein [K17837; EC 3.5.2.6]

Name of this pathway: beta-Lactam resistance - Novosphingobium sp. PP1Y
KEGG pathway npp01501
Class: Human Diseases > Drug resistance: antimicrobial

The beta-lactam antibiotics are the most widely used group of antibiotics, which exert their effect by interfering with the structural crosslinking of peptidoglycans in bacterial cell walls. Over the past decades, a rapid increase in the number of beta-lactam-resistant clinical isolates is observed. Bacterial resistance to beta-lactam antibiotics can be achieved by any of the following strategies: producing inactivating enzymes called beta-lactamases, altering the beta-lactam targets of penicillin-binding proteins (PBPs), reducing transport of beta-lactams into the periplasmic space via changes in porins, and using the mechanisms for exclusion of beta-lactams by way of efflux pumps. Resistance may result from intrinsic properties of organisms, through gene mutations, and through plasmid- and transposon-specified genes.

Modules complete in this genome
* beta-Lactam resistance, Bla system (M00627)

Related pathways
* Peptidoglycan biosynthesis
